A KEGG organism pathway
Organism: Acinetobacter cumulans (Prokaryotes > Bacteria > other Gammaproteobacteria > Acinetobacter)
Genes are placed on KEGG's reference pathway by orthology. The organism may not use every step.

Reactions:
  L-Asparaginyl-tRNA(Asn) => L-Aspartyl-tRNA(Asn). L-Asparaginyl-tRNA(Asn) + L-Glutamate + Orthophosphate + ADP <=> L-Aspartyl-tRNA(Asn) + L-Glutamine + ATP + H2O (R04212, EC 6.3.5.6). Catalysed by aspartyl-tRNA(Asn)/glutamyl-tRNA(Gln) amidotransferase subunit A: gatA (C9E88_016155), gatA (C9E88_16830); aspartyl-tRNA(Asn)/glutamyl-tRNA(Gln) amidotransferase subunit B: gatB (C9E88_016160), gatB (C9E88_16825); aspartyl-tRNA(Asn)/glutamyl-tRNA(Gln) amidotransferase subunit C: gatC (C9E88_016150).
  Glutaminyl-tRNA => L-Glutamyl-tRNA(Gln). Glutaminyl-tRNA + L-Glutamate + Orthophosphate + ADP <=> L-Glutamyl-tRNA(Gln) + L-Glutamine + ATP + H2O (R03905, EC 6.3.5.7). Catalysed by aspartyl-tRNA(Asn)/glutamyl-tRNA(Gln) amidotransferase subunit A: gatA; aspartyl-tRNA(Asn)/glutamyl-tRNA(Gln) amidotransferase subunit B: gatB; aspartyl-tRNA(Asn)/glutamyl-tRNA(Gln) amidotransferase subunit C: gatC.
  L-Glutamate => L-Glutamyl-tRNA(Glu). tRNA(Glu) + L-Glutamate + ATP <=> L-Glutamyl-tRNA(Glu) + Diphosphate + AMP (R05578, EC 6.1.1.17). Catalysed by glutamyl-tRNA synthetase: C9E88_002640.

Other genes on the map:
  C9E88_000865: tRNA-Ala [K14218]
  C9E88_001610: tRNA-Ala [K14218]
  C9E88_003150: tRNA-Ala [K14218]
  C9E88_004170: tRNA-Ala [K14218]
  C9E88_004420: tRNA-Ala [K14218]
  C9E88_007160: tRNA-Ala [K14218]
  C9E88_011630: tRNA-Ala [K14218]
  C9E88_000910: tRNA-Arg [K14219]
  C9E88_001780: tRNA-Arg [K14219]
  C9E88_001785: tRNA-Arg [K14219]
  C9E88_001790: tRNA-Arg [K14219]
  C9E88_014750: tRNA-Arg [K14219]
  C9E88_016090: tRNA-Arg [K14219]
  C9E88_16895: tRNA-Arg [K14219]
  C9E88_009165: tRNA-Asn [K14220]
  C9E88_009175: tRNA-Asn [K14220]
  C9E88_009180: tRNA-Asn [K14220]
  C9E88_009185: tRNA-Asn [K14220]
  C9E88_014845: tRNA-Asn [K14220]
  C9E88_007800: tRNA-Asp [K14221]
  C9E88_007805: tRNA-Asp [K14221]
  C9E88_007815: tRNA-Asp [K14221]
  C9E88_007825: tRNA-Asp [K14221]
  C9E88_008410: tRNA-Cys [K14222]
  C9E88_015740: tRNA-Gln [K14223]
  C9E88_015745: tRNA-Gln [K14223]
  C9E88_015750: tRNA-Gln [K14223]
  C9E88_015755: tRNA-Gln [K14223]
  C9E88_17230: tRNA-Gln [K14223]
  C9E88_17235: tRNA-Gln [K14223]
  C9E88_17240: tRNA-Gln [K14223]
  C9E88_17245: tRNA-Gln [K14223]
  C9E88_002645: tRNA-Glu [K14224]
  C9E88_008770: tRNA-Glu [K14224]
  C9E88_008775: tRNA-Glu [K14224]
  C9E88_008780: tRNA-Glu [K14224]
  C9E88_008795: tRNA-Glu [K14224]
  C9E88_008815: tRNA-Glu [K14224]
  C9E88_003535: tRNA-Gly [K14225]
  C9E88_003545: tRNA-Gly [K14225]
  C9E88_005480: tRNA-Gly [K14225]
  C9E88_010320: tRNA-Gly [K14225]
  C9E88_000905: tRNA-His [K14226]
  C9E88_000870: tRNA-Ile [K14227]
  C9E88_001615: tRNA-Ile [K14227]
  C9E88_003155: tRNA-Ile [K14227]
  C9E88_004175: tRNA-Ile [K14227]
  C9E88_004415: tRNA-Ile [K14227]
  C9E88_007155: tRNA-Ile [K14227]
  C9E88_011625: tRNA-Ile [K14227]
  C9E88_001215: tRNA-Leu [K14228]
  C9E88_002755: tRNA-Leu [K14228]
  C9E88_008405: tRNA-Leu [K14228]
  C9E88_010010: tRNA-Leu [K14228]
  C9E88_010020: tRNA-Leu [K14228]
  C9E88_010025: tRNA-Leu [K14228]
  C9E88_010035: tRNA-Leu [K14228]
  C9E88_010040: tRNA-Leu [K14228]
  C9E88_016435: tRNA-Leu [K14228]
  C9E88_17390: tRNA-Leu [K14228]
  C9E88_005960: tRNA-Lys [K14229]
  C9E88_005965: tRNA-Lys [K14229]
  C9E88_005970: tRNA-Lys [K14229]
  C9E88_005975: tRNA-Lys [K14229]
  C9E88_002740: tRNA-Met [K14230]
  C9E88_002745: tRNA-Met [K14230]
  C9E88_002750: tRNA-Met [K14230]
  C9E88_008245: tRNA-Met [K14230]
  C9E88_012945: tRNA-Met [K14230]
  C9E88_013980: tRNA-Ile [K14230]
  C9E88_015665: tRNA-Met [K14230]
  C9E88_17320: tRNA-Met [K14230]
  C9E88_005300: tRNA-Phe [K14231]
  C9E88_005305: tRNA-Phe [K14231]
  C9E88_000900: tRNA-Pro [K14232]
  C9E88_000915: tRNA-Pro [K14232]
  C9E88_001795: tRNA-Ser [K14233]
  C9E88_005185: tRNA-Ser [K14233]
  C9E88_008855: tRNA-Ser [K14233]
  C9E88_016315: tRNA-Ser [K14233]
  C9E88_016320: tRNA-Ser [K14233]
  C9E88_17500: tRNA-Ser [K14233]
  C9E88_17505: tRNA-Ser [K14233]
  C9E88_005175: tRNA-Thr [K14234]
  C9E88_005470: tRNA-Thr [K14234]
  C9E88_005485: tRNA-Thr [K14234]
  C9E88_005495: tRNA-Trp [K14235]
  C9E88_010015: tRNA-Trp [K14235]
  C9E88_010030: tRNA-Trp [K14235]
  C9E88_005475: tRNA-Tyr [K14236]
  C9E88_007795: tRNA-Val [K14237]
  C9E88_007810: tRNA-Val [K14237]
  C9E88_007820: tRNA-Val [K14237]
  C9E88_007830: tRNA-Val [K14237]
  C9E88_009615: tRNA-Val [K14237]

Name of this pathway: Aminoacyl-tRNA biosynthesis - Acinetobacter cumulans
KEGG pathway acum00970
Class: Genetic Information Processing > Translation
